# Pantothenate and CoA biosynthesis - Planococcus shenhongbingii
KEGG pathway pshe00770
Organism: Planococcus shenhongbingii (Prokaryotes > Bacteria > Bacilli > Planococcus)
Genes are placed on KEGG's reference pathway by orthology. The organism may not use every step.
Only part of this genome's gene assignments is listed here.
Class: Metabolism > Metabolism of cofactors and vitamins

## Pantothenate biosynthesis, valine/L-aspartate => pantothenate (module M00119, complete in this genome)
1. L-Valine <=> 3-Methyl-2-oxobutanoic acid. L-Valine + 2-Oxoglutarate <=> 3-Methyl-2-oxobutanoic acid + L-Glutamate (R01214, EC 2.6.1.42). Catalysed by branched-chain amino acid aminotransferase: ilvE (QWY16_00625), QWY16_18735.
2. 3-Methyl-2-oxobutanoic acid => 2-Dehydropantoate. 5,10-Methylenetetrahydrofolate + 3-Methyl-2-oxobutanoic acid + H2O <=> Tetrahydrofolate + 2-Dehydropantoate (R01226, EC 2.1.2.11). Catalysed by 3-methyl-2-oxobutanoate hydroxymethyltransferase: panB (QWY16_18490).
3. 2-Dehydropantoate <=> (R)-Pantoate. (R)-Pantoate + NADP+ <=> 2-Dehydropantoate + NADPH + H+ (R02472, EC 1.1.1.169). Catalysed by 2-dehydropantoate 2-reductase: QWY16_03210, QWY16_13185.
4. New starting compound: L-Aspartate => beta-Alanine. L-Aspartate <=> beta-Alanine + CO2 (R00489, EC 4.1.1.11). Catalysed by aspartate 1-decarboxylase: QWY16_11935.
5. (R)-Pantoate + beta-Alanine => Pantothenate. ATP + (R)-Pantoate + beta-Alanine <=> AMP + Diphosphate + Pantothenate (R02473, EC 6.3.2.1). Catalysed by pantoate--beta-alanine ligase: panC (QWY16_11940).

## Coenzyme A biosynthesis, pantothenate => CoA (module M00120, complete in this genome)
1. Pantothenate => D-4'-Phosphopantothenate. ATP + Pantothenate <=> ADP + D-4'-Phosphopantothenate (R03018, EC 2.7.1.33). Catalysed by type III pantothenate kinase: QWY16_00345; type II pantothenate kinase: coaW (QWY16_01400).
2. D-4'-Phosphopantothenate => (R)-4'-Phosphopantothenoyl-L-cysteine. CTP + D-4'-Phosphopantothenate + L-Cysteine <=> CMP + Diphosphate + (R)-4'-Phosphopantothenoyl-L-cysteine (R04231, EC 6.3.2.5). Catalysed by phosphopantothenoylcysteine decarboxylase / phosphopantothenate---cysteine ligase: coaBC (QWY16_12970).
3. (R)-4'-Phosphopantothenoyl-L-cysteine => Pantetheine 4'-phosphate. (R)-4'-Phosphopantothenoyl-L-cysteine <=> Pantetheine 4'-phosphate + CO2 (R03269, EC 4.1.1.36). Catalysed by phosphopantothenoylcysteine decarboxylase / phosphopantothenate---cysteine ligase: coaBC.
4. Pantetheine 4'-phosphate <=> Dephospho-CoA. ATP + Pantetheine 4'-phosphate <=> Diphosphate + Dephospho-CoA (R03035, EC 2.7.7.3). Catalysed by pantetheine-phosphate adenylyltransferase: coaD (QWY16_13230).
5. Dephospho-CoA => CoA. ATP + Dephospho-CoA <=> ADP + CoA (R00130, EC 2.7.1.24). Catalysed by dephospho-CoA kinase: coaE (QWY16_07305).

## Further reactions
3-Aminopropanal => beta-Alanine. 3-Aminopropanal + NAD+ + H2O <=> beta-Alanine + NADH + H+ (R00904, EC 1.2.1.3). Catalysed by aldehyde dehydrogenase (NAD+): QWY16_13645.
CoA + Apo-[acyl-carrier protein] => Acyl-carrier protein + Adenosine 3',5'-bisphosphate. CoA + Apo-[acyl-carrier protein] <=> Adenosine 3',5'-bisphosphate + Acyl-carrier protein (R01625, EC 2.7.8.7). Catalysed by holo-[acyl-carrier protein] synthase: acpS (QWY16_02705).
Pyruvate => (S)-2-Acetolactate. (S)-2-Acetolactate + CO2 <=> 2 Pyruvate (R00226, EC 2.2.1.6). Catalysed by acetolactate synthase I/II/III large subunit: ilvB (QWY16_00630), QWY16_03335; acetolactate synthase I/III small subunit: ilvN (QWY16_00635).
(S)-2-Acetolactate => (R)-2,3-Dihydroxy-3-methylbutanoate. (R)-2,3-Dihydroxy-3-methylbutanoate + NADP+ <=> (S)-2-Acetolactate + NADPH + H+ (R04439, EC 1.1.1.86). Catalysed by ketol-acid reductoisomerase: ilvC (QWY16_00640).
(R)-2,3-Dihydroxy-3-methylbutanoate => 3-Methyl-2-oxobutanoic acid. (R)-2,3-Dihydroxy-3-methylbutanoate <=> 3-Methyl-2-oxobutanoic acid + H2O (R04441, EC 4.2.1.9). Catalysed by dihydroxy-acid dehydratase: ilvD (QWY16_04970).
3-Ureidopropionate => beta-Alanine. 3-Ureidopropionate + H2O <=> beta-Alanine + CO2 + Ammonia (R00905, EC 3.5.1.6). Catalysed by beta-ureidopropionase / N-carbamoyl-L-amino-acid hydrolase: QWY16_03905, QWY16_14130.
Pantetheine => Pantetheine 4'-phosphate. ATP + Pantetheine <=> ADP + Pantetheine 4'-phosphate (R02971, EC 2.7.1.33). Catalysed by type III pantothenate kinase: QWY16_00345; type II pantothenate kinase: coaW.
N-((R)-Pantothenoyl)-L-cysteine => (R)-4'-Phosphopantothenoyl-L-cysteine. ATP + N-((R)-Pantothenoyl)-L-cysteine <=> ADP + (R)-4'-Phosphopantothenoyl-L-cysteine (R04391, EC 2.7.1.33). Catalysed by type III pantothenate kinase: QWY16_00345; type II pantothenate kinase: coaW.

## Modules complete in this genome
Valine/isoleucine biosynthesis, pyruvate => valine / 2-oxobutanoate => isoleucine (M00019)
Pantothenate biosynthesis, valine/L-aspartate => pantothenate (M00119)
Coenzyme A biosynthesis, pantothenate => CoA (M00120)
